Organism: Zea mays ver5

Inferred computationally, by protein orthology, from the curated rice pathway; names of forms and residue numbers follow that pathway's proteins.

Steps (the source gives no order):

Step 1: Branched-chain amino acid aminotransferase
Reaction: 2OG + L-Val → KIV + L-Glu
Location: cytosol
Catalyst: branched-chain-amino-acid transaminase, branched-chain-amino-acid:2-oxoglutarate transaminase activity (EC 2.6.1.42)
Where:
  2OG = 2-oxoglutarate(2-)
  L-Val = L-valine zwitterion
  KIV = 3-methyl-2-oxobutanoate
  L-Glu = L-glutamate(1-)
  branched-chain-amino-acid transaminase = any of Zm00001eb022930, Zm00001eb074240, Zm00001eb404340
Follows, from another pathway: dihydroxy-acid dehydratase

Step 2: Pantoate--beta-alanine ligase
Reaction: L-pantoate + b-Ala + ATP → PanK + PPi + AMP
Location: cytosol
Catalyst: Zm00001eb064670, pantoate-beta-alanine ligase activity (EC 6.3.2.1)
Where:
  L-pantoate = (R)-pantoate
  b-Ala = beta-alanine zwitterion
  PanK = (R)-pantothenate
Leads on, in another pathway, to: Pantothenate kinase

Members (4): Zm00001eb022930, Zm00001eb064670, Zm00001eb074240, Zm00001eb404340

Name of the pathway: Pantothenate biosynthesis II
Plant Reactome R-ZMY-1119544; GO: pantothenate biosynthetic process (GO:0015940)

Parent pathway: Cofactor biosyntheses